Fatty acid beta-oxidation in Haliscomenobacter hydrossis DSM 1100

Class: Lipid metabolism. Proteins placed by automatic annotation (unreviewed entries).

Member: 3-hydroxyacyl-CoA dehydrogenase (EC 1.1.1.35). Genes: Halhy_5376 (F4KPZ7), Halhy_1360 (F4KW67)
  a (3S)-3-hydroxyacyl-CoA + NAD(+) = a 3-oxoacyl-CoA + NADH + H(+) [RHEA:22432]
